Coenzyme metabolism > prenylquinone biosynthesis > ubiquinone biosynthesis > accessory protein activities > ABC1-type kinase (COQ8)
Spirodela polyrhiza, MapMan bin assignment (MapMan store resource 545)

Identifier: 7.8.3.5.2
Parent bin: Coenzyme metabolism > prenylquinone biosynthesis > ubiquinone biosynthesis > accessory protein activities

Genes assigned to this bin (1):
- spipo3g0080400
